Pathway: Viral life cycle - HIV-1 - Cellulomonas shaoxiangyii
KEGG pathway celz03250
Organism: Cellulomonas shaoxiangyii (Prokaryotes > Bacteria > Actinomycetota > Cellulomonas)
The steps and any description are KEGG's general ones. This genome's genes are matched to them by orthology.
Class: Genetic Information Processing > Information processing in viruses

[Genes]
  E5225_00120: peptidylprolyl isomerase [K03767; EC 5.2.1.8]
